Organism: Brachybacterium alimentarium. Proteins placed by automatic annotation (unreviewed entries).

Member: tRNA-guanosine(34) preQ1 transglycosylase (EC 2.4.2.29). Genes: tgt (CIK66_13640, A0A2A3YH87)
  7-aminomethyl-7-carbaguanine + guanosine(34) in tRNA = 7-aminomethyl-7-carbaguanosine(34) in tRNA + guanine [RHEA:24104]

Pathway: tRNA-queuosine biosynthesis (trna modification) in Brachybacterium alimentarium.
